10 > 11 > 1 > 3 > 2
Solanum tuberosum, MapMan bin assignment (Mercator4 v7, UniTato)

Identifier: 10.11.1.3.2
Parent bin: Phytohormone action > signalling peptides > NCRP (non-cysteine-rich-peptide) category > CEP-peptide activity

Genes assigned to this bin (1):
- Soltu.DM.04G031720
